Tyrosine metabolism - Monomorium pharaonis (pharaoh ant)
KEGG pathway mpha00350
Organism: Monomorium pharaonis (pharaoh ant) (Eukaryotes > Animals > Insects > Hymenoptera)
Projected from a reference pathway through KEGG orthologs, so not all of it need apply to this organism.
Class: Metabolism > Amino acid metabolism

[Tyrosine degradation, tyrosine => homogentisate (module M00044, complete in this genome)]
1. L-Tyrosine <=> 3-(4-Hydroxyphenyl)pyruvate. L-Tyrosine + 2-Oxoglutarate <=> 3-(4-Hydroxyphenyl)pyruvate + L-Glutamate (R00734, EC 2.6.1.1, 2.6.1.5). Catalysed by tyrosine aminotransferase: Tat (105829492), 118648053; aspartate aminotransferase, cytoplasmic: Got1 (105834039); aspartate aminotransferase, mitochondrial: Got2 (105834729).
2. 3-(4-Hydroxyphenyl)pyruvate => Homogentisate. 3-(4-Hydroxyphenyl)pyruvate + Oxygen <=> Homogentisate + CO2 (R02521, EC 1.13.11.27). Catalysed by 4-hydroxyphenylpyruvate dioxygenase: Hpd (105838820).
3. Homogentisate => 4-Maleylacetoacetate. Homogentisate + Oxygen <=> 4-Maleylacetoacetate (R02519, EC 1.13.11.5). Catalysed by homogentisate 1,2-dioxygenase: hgo (105840086).
4. 4-Maleylacetoacetate <=> 4-Fumarylacetoacetate (R03181, EC 5.2.1.2). Catalysed by maleylacetoacetate isomerase: 105829242, 105840928.
5. 4-Fumarylacetoacetate => Acetoacetate + Fumarate. Acetoacetate + Fumarate <=> 4-Fumarylacetoacetate + H2O (R01364, EC 3.7.1.2). Catalysed by fumarylacetoacetase: Faa (105838644).

[Catecholamine biosynthesis, tyrosine => dopamine => noradrenaline => adrenaline (module M00042, partly present)]
1. L-Tyrosine => 3,4-Dihydroxy-L-phenylalanine. Tetrahydrobiopterin + L-Tyrosine + Oxygen <=> 3,4-Dihydroxy-L-phenylalanine + Dihydrobiopterin + H2O (R01815, EC 1.14.16.2). Catalysed by tyrosine 3-monooxygenase: ple (105838942).
2. 3,4-Dihydroxy-L-phenylalanine => Dopamine. 3,4-Dihydroxy-L-phenylalanine <=> Dopamine + CO2 (R02080, EC 4.1.1.28). Catalysed by aromatic-L-amino-acid/L-tryptophan decarboxylase: 105829430, Ddc (105839334).
3. Dopamine => L-Noradrenaline. Dopamine + 2 Ascorbate + Oxygen <=> L-Noradrenaline + 2 Monodehydroascorbate + H2O (R02535, EC 1.14.17.1). Catalysed by dopamine beta-monooxygenase: Tbh (105837371).
4. L-Noradrenaline => L-Adrenaline. Reaction R02533. No gene is listed for this step.

[Further reactions]
* L-Tyrosine => Tyramine. L-Tyrosine <=> Tyramine + CO2 (R00736, EC 4.1.1.28). Catalysed by aromatic-L-amino-acid/L-tryptophan decarboxylase: 105829430, Ddc.
* 3,4-Dihydroxyphenylethyleneglycol <=> 3,4-Dihydroxymandelaldehyde. 3,4-Dihydroxyphenylethyleneglycol + NAD+ <=> 3,4-Dihydroxymandelaldehyde + NADH + H+ (R04880, EC 1.1.1.1). Catalysed by S-(hydroxymethyl)glutathione dehydrogenase / alcohol dehydrogenase: Fdh (105831365).

[Other genes on the map]
* 105835873: tyrosine decarboxylase [K22329; EC 4.1.1.25]
* 105835874: aromatic-L-amino-acid decarboxylase [K22329; EC 4.1.1.25]

[Modules complete in this genome]
* Tyrosine degradation, tyrosine => homogentisate (M00044)
